Pathway: Toll-like receptor signaling pathway - Acanthamoeba castellanii
KEGG pathway acan04620
Organism: Acanthamoeba castellanii (Eukaryotes > Protists > Amoebozoa > Acanthamoeba)
Genes are placed on KEGG's reference pathway by orthology. The organism may not use every step.
Class: Organismal Systems > Immune system

Interactions and regulation (reference wiring, genes placed by orthology):
  ACA1_057550 [RAC1] group (ACA1_057550 [RAC1], ACA1_066830 [RAC1], ACA1_091390 [RAC1], ACA1_100010 [RAC1], ACA1_119270 [RAC1], ACA1_165210 [RAC1], ACA1_171980 [RAC1], ACA1_180770 [RAC1], ACA1_204010 [RAC1], ACA1_282330 [RAC1], ACA1_369300 [RAC1], ACA1_370290 [RAC1], ACA1_382130 [RAC1], ACA1_383370 [RAC1], ACA1_384370 [RAC1]) activates ACA1_065770 [PIK3CA_B_D] group (ACA1_065770 [PIK3CA_B_D], ACA1_078600 [PIK3CA_B_D], ACA1_155440 [PIK3CA_B_D], ACA1_181940 [PIK3CA_B_D], ACA1_199620 [PIK3CA_B_D], ACA1_208110 [PIK3CA_B_D], ACA1_360410 [PIK3CA_B_D]).
  ACA1_065770 [PIK3CA_B_D] group indirectly activates ACA1_093520 [AKT]/ACA1_125810 [AKT].

Genes:
  ACA1_057550: Ras subfamily protein [K04392]
  ACA1_066830: Rasrelated protein Rac1, putative [K04392]
  ACA1_091390: Ras family GTPase [K04392]
  ACA1_100010: cell division control protein 42, putative [K04392]
  ACA1_119270: Raclike protein [K04392]
  ACA1_165210: Ras subfamily protein [K04392]
  ACA1_171980: Ras subfamily protein [K04392]
  ACA1_180770: Rasrelated C3 botulinum toxin substrate 1 precursor, putative [K04392]
  ACA1_204010: RAC GTPase [K04392]
  ACA1_282330: Rac1 protein [K04392]
  ACA1_369300: Rasrelated C3 botulinum toxin substrate 2, putative [K04392]
  ACA1_370290: small GTPase RAC, putative [K04392]
  ACA1_382130: raslike protein [K04392]
  ACA1_383370: GTPase cRac1B, putative [K04392]
  ACA1_384370: cell division control protein 42, putative [K04392]
  ACA1_065770: phosphatidylinositol 3kinase [K00922; EC 2.7.1.153]
  ACA1_078600: phosphoinositide 3kinase family, accessory domain (pik domain) domain containing protein [K00922; EC 2.7.1.153]
  ACA1_155440: phosphoinositide 3kinase family, accessory domain (pik domain) domain containing protein [K00922; EC 2.7.1.153]
  ACA1_181940: phosphoinositide 3kinase family, accessory domain (pik domain) domain containing protein [K00922; EC 2.7.1.153]
  ACA1_199620: phosphoinositide 3-kinase family, accessory domain (pik domain) domain containing protein [K00922; EC 2.7.1.153]
  ACA1_208110: phosphoinositide 3kinase family, accessory domain (pik domain) domain containing protein [K00922; EC 2.7.1.153]
  ACA1_360410: phosphoinositide 3kinase family, accessory domain (pik domain) domain containing protein [K00922; EC 2.7.1.153]
  ACA1_093520: serine/threonine kinase [K04456; EC 2.7.11.1]
  ACA1_125810: protein kinase [K04456; EC 2.7.11.1]
